Pentose phosphate pathway - Microchaete diplosiphon
KEGG pathway mdp00030
Organism: Microchaete diplosiphon (Prokaryotes > Bacteria > Cyanobacteriota > Microchaete)
Projected from a reference pathway through KEGG orthologs, so not all of it need apply to this organism.
Only part of this genome's gene assignments is listed here.
Class: Metabolism > Carbohydrate metabolism

Pentose phosphate pathway (Pentose phosphate cycle) (module M00004, complete in this genome)
Step 1: beta-D-Glucose 6-phosphate => D-Glucono-1,5-lactone 6-phosphate. beta-D-Glucose 6-phosphate + NADP+ <=> D-Glucono-1,5-lactone 6-phosphate + NADPH + H+ (R02736, EC 1.1.1.363, 1.1.1.49). Catalysed by glucose-6-phosphate 1-dehydrogenase: NIES3275_13280, zwf (NIES3275_43200). Alternatively: beta-D-Glucose 6-phosphate + NAD+ <=> D-Glucono-1,5-lactone 6-phosphate + NADH + H+ (R10907, EC 1.1.1.363). Catalysed by glucose-6-phosphate 1-dehydrogenase: NIES3275_13280, zwf.
Step 2: D-Glucono-1,5-lactone 6-phosphate => 6-Phospho-D-gluconate. D-Glucono-1,5-lactone 6-phosphate + H2O <=> 6-Phospho-D-gluconate (R02035, EC 3.1.1.31). Catalysed by 6-phosphogluconolactonase: NIES3275_64660.
Step 3: 6-Phospho-D-gluconate => D-Ribulose 5-phosphate. 6-Phospho-D-gluconate + NADP+ <=> D-Ribulose 5-phosphate + CO2 + NADPH + H+ (R01528, EC 1.1.1.44). Catalysed by 6-phosphogluconate dehydrogenase: NIES3275_36280. Alternatively: 6-Phospho-D-gluconate + NAD+ <=> D-Ribulose 5-phosphate + CO2 + NADH + H+ (R10221, EC 1.1.1.343). Catalysed by 6-phosphogluconate dehydrogenase: NIES3275_36280.
Step 4: D-Ribulose 5-phosphate <=> D-Xylulose 5-phosphate (R01529, EC 5.1.3.1). Catalysed by ribulose-phosphate 3-epimerase: NIES3275_28840.
Step 5: From the product of step 3: D-Ribulose 5-phosphate <=> D-Ribose 5-phosphate. D-Ribose 5-phosphate <=> D-Ribulose 5-phosphate (R01056, EC 5.3.1.6). Catalysed by ribose 5-phosphate isomerase A: NIES3275_41580.
Step 6: D-Ribose 5-phosphate + D-Xylulose 5-phosphate <=> Sedoheptulose 7-phosphate + D-Glyceraldehyde 3-phosphate. Sedoheptulose 7-phosphate + D-Glyceraldehyde 3-phosphate <=> D-Ribose 5-phosphate + D-Xylulose 5-phosphate (R01641, EC 2.2.1.1). Catalysed by transketolase: NIES3275_08020.
Step 7: Sedoheptulose 7-phosphate + D-Glyceraldehyde 3-phosphate <=> D-Erythrose 4-phosphate + D-Fructose 6-phosphate (R08575, EC 2.2.1.2). Catalysed by transaldolase: NIES3275_43210, NIES3275_45140, NIES3275_74910.
Step 8: D-Erythrose 4-phosphate + D-Xylulose 5-phosphate <=> D-Fructose 6-phosphate + D-Glyceraldehyde 3-phosphate. D-Fructose 6-phosphate + D-Glyceraldehyde 3-phosphate <=> D-Erythrose 4-phosphate + D-Xylulose 5-phosphate (R01067, EC 2.2.1.1). Catalysed by transketolase: NIES3275_08020.
Step 9: D-Fructose 6-phosphate <=> alpha-D-Glucose 6-phosphate. alpha-D-Glucose 6-phosphate <=> D-Fructose 6-phosphate (R13199, EC 5.3.1.9). Catalysed by glucose-6-phosphate isomerase: NIES3275_43410.
Step 10: alpha-D-Glucose 6-phosphate <=> beta-D-Glucose 6-phosphate (R02739, EC 5.3.1.9). Catalysed by glucose-6-phosphate isomerase: NIES3275_43410.

Formaldehyde assimilation, ribulose monophosphate pathway (module M00345, partly present)
Step 1: D-Ribulose 5-phosphate + Formaldehyde <=> D-arabino-Hex-3-ulose 6-phosphate. Reaction R05338.
Step 2: D-arabino-Hex-3-ulose 6-phosphate <=> D-Fructose 6-phosphate. Reaction R05339.
Step 3: D-Fructose 6-phosphate => D-Fructose 1,6-bisphosphate. ATP + D-Fructose 6-phosphate <=> ADP + D-Fructose 1,6-bisphosphate (R00756, EC 2.7.1.11). Catalysed by ATP-dependent phosphofructokinase / diphosphate-dependent phosphofructokinase: NIES3275_01070, NIES3275_74660.
Step 4: D-Fructose 1,6-bisphosphate <=> D-Glyceraldehyde 3-phosphate. D-Fructose 1,6-bisphosphate <=> Glycerone phosphate + D-Glyceraldehyde 3-phosphate (R01068, EC 4.1.2.13). Catalysed by fructose-bisphosphate aldolase, class II: NIES3275_19080; fructose-bisphosphate aldolase, class I: NIES3275_02870.

Further reactions
* 2-Dehydro-3-deoxy-6-phospho-D-gluconate <=> D-Glyceraldehyde 3-phosphate + Pyruvate (R05605, EC 4.1.2.14). Catalysed by 2-dehydro-3-deoxyphosphogluconate aldolase / (4S)-4-hydroxy-2-oxoglutarate aldolase: NIES3275_11430.
* D-Ribose 5-phosphate <=> 5-Phospho-alpha-D-ribose 1-diphosphate. ATP + D-Ribose 5-phosphate <=> AMP + 5-Phospho-alpha-D-ribose 1-diphosphate (R01049, EC 2.7.6.1). Catalysed by ribose-phosphate pyrophosphokinase: NIES3275_55120.
* D-Xylulose 5-phosphate => D-Glyceraldehyde 3-phosphate. D-Xylulose 5-phosphate + Orthophosphate <=> Acetyl phosphate + D-Glyceraldehyde 3-phosphate + H2O (R01621, EC 4.1.2.9). Catalysed by xylulose-5-phosphate/fructose-6-phosphate phosphoketolase: NIES3275_45190.
* D-Fructose 6-phosphate <=> D-Fructose 1,6-bisphosphate. Diphosphate + D-Fructose 6-phosphate <=> Orthophosphate + D-Fructose 1,6-bisphosphate (R00764, EC 2.7.1.90). Catalysed by ATP-dependent phosphofructokinase / diphosphate-dependent phosphofructokinase: NIES3275_01070, NIES3275_74660.
* D-Fructose 1,6-bisphosphate => D-Fructose 6-phosphate. D-Fructose 1,6-bisphosphate + H2O <=> D-Fructose 6-phosphate + Orthophosphate (R00762, EC 3.1.3.11). Catalysed by fructose-1,6-bisphosphatase I: NIES3275_43220; fructose-1,6-bisphosphatase II / sedoheptulose-1,7-bisphosphatase: NIES3275_43310.
* alpha-D-Glucose 6-phosphate <=> beta-D-Fructose 6-phosphate (R02740, EC 5.3.1.9). Catalysed by glucose-6-phosphate isomerase: NIES3275_43410.
* D-Gluconic acid => 6-Phospho-D-gluconate. ATP + D-Gluconic acid <=> ADP + 6-Phospho-D-gluconate (R01737, EC 2.7.1.12). Catalysed by gluconokinase: NIES3275_03060.
* D-Ribose <=> D-Ribose 5-phosphate. ATP + D-Ribose <=> ADP + D-Ribose 5-phosphate (R01051, EC 2.7.1.15). Catalysed by ribokinase: NIES3275_74830.
* alpha-D-Ribose 1-phosphate <=> D-Ribose 5-phosphate (R01057, EC 5.4.2.2). Catalysed by phosphoglucomutase: NIES3275_21800.
* beta-D-Glucose <=> D-Glucono-1,5-lactone. beta-D-Glucose + NAD+ <=> D-Glucono-1,5-lactone + NADH + H+ (R01520, EC 1.1.1.47). Catalysed by glucose 1-dehydrogenase: NIES3275_02490, NIES3275_13230, NIES3275_15590.
* beta-D-Glucose <=> D-Glucono-1,5-lactone. beta-D-Glucose + NADP+ <=> D-Glucono-1,5-lactone + NADPH + H+ (R01521, EC 1.1.1.47). Catalysed by glucose 1-dehydrogenase: NIES3275_02490, NIES3275_13230, NIES3275_15590.
* 2-Deoxy-D-ribose 5-phosphate <=> D-Glyceraldehyde 3-phosphate. 2-Deoxy-D-ribose 5-phosphate <=> D-Glyceraldehyde 3-phosphate + Acetaldehyde (R01066, EC 4.1.2.4). Catalysed by deoxyribose-phosphate aldolase: NIES3275_04060.
* Deoxyribose <=> 2-Deoxy-D-ribose 5-phosphate. 2-Deoxy-D-ribose 5-phosphate + ADP <=> Deoxyribose + ATP (R02750, EC 2.7.1.15). Catalysed by ribokinase: NIES3275_74830.

Modules complete in this genome
* Pentose phosphate pathway (Pentose phosphate cycle) (M00004)
* PRPP biosynthesis, ribose-5P => PRPP (M00005)
* Pentose phosphate pathway, oxidative phase, glucose-6P => ribulose-5P (M00006)
* Pentose phosphate pathway, non-oxidative phase, fructose-6P => ribose-5P (M00007)
